Organism: Marchantia polymorpha
Source: MapMan bin assignment (MapMan store resource 538)

Genes assigned to this bin (1):
- mapoly0048s0048

MapMan bin: Chromatin organisation > post-translational histone modification > histone acetylation > HD2-type histone deacetylase (HD2/HDT)
Identifier: 12.3.2.4
Parent bin: Chromatin organisation > post-translational histone modification > histone acetylation
